Galactose metabolism in Chryseobacterium oncorhynchi

Class: Carbohydrate metabolism. Proteins placed by automatic annotation (unreviewed entries).

Member: UDP-glucose 4-epimerase (EC 5.1.3.2). Genes: galE (C1638_007795, A0A316X4S5)
  UDP-alpha-D-glucose = UDP-alpha-D-galactose [RHEA:22168]
